Organism: Zoysia japonica ssp. nagirizaki
Source: MapMan bin assignment (PLAZA 5.0)

Lactoyl-glutathione lyase (4):
Zjn_sc00112.1.g00490.1.sm.mkhc Zjn_sc00042.1.g01630.1.sm.mkhc Zjn_sc00063.1.g00250.1.sm.mkhc Zjn_sc00047.1.g00830.1.am.mk

Hydroxy-acyl-glutathione hydrolase (2):
Zjn_sc00050.1.g02160.1.sm.mkhc Zjn_sc00003.1.g01390.1.sm.mkhc

Glutathione-independent glyoxalase (1):
Zjn_sc00004.1.g13100.1.sm.mkhc

MapMan bin: Cellular respiration > glycolysis > methylglyoxal degradation
Identifier: 2.1.2
Parent bin: Cellular respiration > glycolysis
Child terms with annotated genes: Cellular respiration > glycolysis > methylglyoxal degradation > lactoyl-glutathione lyase (GLX1) (4); Cellular respiration > glycolysis > methylglyoxal degradation > hydroxy-acyl-glutathione hydrolase (GLX2) (2); Cellular respiration > glycolysis > methylglyoxal degradation > glutathione-independent glyoxalase (GLY-III) (1)
